Methane metabolism - Mycolicibacterium vaccae
KEGG pathway mvq00680
Organism: Mycolicibacterium vaccae (Prokaryotes > Bacteria > Actinomycetota > Mycolicibacterium)
The steps and any description are KEGG's general ones. This genome's genes are matched to them by orthology.
Class: Metabolism > Energy metabolism

[Serine biosynthesis, glycerate-3P => serine (module M00020, complete in this genome)]
1) 3-Phospho-D-glycerate => 3-Phosphonooxypyruvate. 3-Phospho-D-glycerate + NAD+ <=> 3-Phosphonooxypyruvate + NADH + H+ (R01513, EC 1.1.1.95). Catalysed by D-3-phosphoglycerate dehydrogenase / 2-oxoglutarate reductase: serA (MYVA_2015).
2) 3-Phosphonooxypyruvate => O-Phospho-L-serine. O-Phospho-L-serine + 2-Oxoglutarate <=> 3-Phosphonooxypyruvate + L-Glutamate (R04173, EC 2.6.1.52). Catalysed by phosphoserine aminotransferase: serC (MYVA_4841).
3) O-Phospho-L-serine => L-Serine. O-Phospho-L-serine + H2O <=> L-Serine + Orthophosphate (R00582, EC 3.1.3.3). Catalysed by phosphoserine phosphatase: serB (MYVA_1971).

[F420 biosynthesis, archaea (module M00378, partly present)]
1) 5-Amino-6-(1-D-ribitylamino)uracil => 5-Amino-5-(4-hydroxybenzyl)-6-(D-ribitylimino)-5,6-dihydrouracil. 5-Amino-6-(1-D-ribitylamino)uracil + L-Tyrosine + S-Adenosyl-L-methionine <=> 5-Amino-5-(4-hydroxybenzyl)-6-(D-ribitylimino)-5,6-dihydrouracil + Iminoglycine + L-Methionine + 5'-Deoxyadenosine (R12161, EC 2.5.1.147). Catalysed by FO synthase: fbiC (MYVA_4308).
2) 5-Amino-5-(4-hydroxybenzyl)-6-(D-ribitylimino)-5,6-dihydrouracil => 7,8-Didemethyl-8-hydroxy-5-deazariboflavin. 5-Amino-5-(4-hydroxybenzyl)-6-(D-ribitylimino)-5,6-dihydrouracil + S-Adenosyl-L-methionine <=> 7,8-Didemethyl-8-hydroxy-5-deazariboflavin + Ammonia + L-Methionine + 5'-Deoxyadenosine (R12162, EC 4.3.1.32). Catalysed by FO synthase: fbiC.
3) New starting compound: (2S)-2-Phospholactate => (2S)-Lactyl-2-diphospho-5'-guanosine. (2S)-2-Phospholactate + GTP <=> (2S)-Lactyl-2-diphospho-5'-guanosine + Diphosphate (R09397, EC 2.7.7.68). Catalysed by 2-phospho-L-lactate/phosphoenolpyruvate guanylyltransferase: MYVA_2029.
4) (2S)-Lactyl-2-diphospho-5'-guanosine + 7,8-Didemethyl-8-hydroxy-5-deazariboflavin => Coenzyme F420-0. 7,8-Didemethyl-8-hydroxy-5-deazariboflavin + (2S)-Lactyl-2-diphospho-5'-guanosine <=> Coenzyme F420-0 + GMP (R09398, EC 2.7.8.28). Catalysed by LPPG:FO 2-phospho-L-lactate transferase: cofD (MYVA_1477).
5) Coenzyme F420-0 => Coenzyme F420-1. Coenzyme F420-0 + GTP + L-Glutamate <=> Coenzyme F420-1 + GDP + Orthophosphate (R09399, EC 6.3.2.31). Catalysed by dehydro coenzyme F420 reductase / coenzyme F420-0:L-glutamate ligase / coenzyme F420-1:gamma-L-glutamate ligase: MYVA_1476.
6) Coenzyme F420-1 => Coenzyme F420. Coenzyme F420-1 + GTP + L-Glutamate <=> Coenzyme F420 + GDP + Orthophosphate (R09400, EC 6.3.2.34). Catalysed by dehydro coenzyme F420 reductase / coenzyme F420-0:L-glutamate ligase / coenzyme F420-1:gamma-L-glutamate ligase: MYVA_1476.

[Formaldehyde assimilation, ribulose monophosphate pathway (module M00345, partly present)]
1) D-Ribulose 5-phosphate + Formaldehyde => D-arabino-Hex-3-ulose 6-phosphate. Reaction R05338. No gene is listed for this step.
2) D-arabino-Hex-3-ulose 6-phosphate => D-Fructose 6-phosphate. Reaction R05339. No gene is listed for this step.
3) D-Fructose 6-phosphate => D-Fructose 1,6-bisphosphate. ATP + D-Fructose 6-phosphate <=> ADP + D-Fructose 1,6-bisphosphate (R00756, EC 2.7.1.11). Catalysed by ATP-dependent phosphofructokinase / diphosphate-dependent phosphofructokinase: MYVA_2002.
4) D-Fructose 1,6-bisphosphate <=> D-Glyceraldehyde 3-phosphate. D-Fructose 1,6-bisphosphate <=> Glycerone phosphate + D-Glyceraldehyde 3-phosphate (R01068, EC 4.1.2.13). Catalysed by fructose-bisphosphate aldolase, class I: MYVA_2767; fructose-bisphosphate aldolase, class II: fbaA (MYVA_0507).

[Further reactions]
- Glycine => L-Serine. 5,10-Methylenetetrahydrofolate + Glycine + H2O <=> Tetrahydrofolate + L-Serine (R00945, EC 2.1.2.1). Catalysed by glycine hydroxymethyltransferase: glyA (MYVA_4482).
- 2-Phospho-D-glycerate <=> Phosphoenolpyruvate. 2-Phospho-D-glycerate <=> Phosphoenolpyruvate + H2O (R00658, EC 4.2.1.11). Catalysed by enolase 1/2/3: eno (MYVA_4597).
- Phosphoenolpyruvate => Oxaloacetate. Orthophosphate + Oxaloacetate <=> H2O + Phosphoenolpyruvate + CO2 (R00345, EC 4.1.1.31). Catalysed by phosphoenolpyruvate carboxylase: MYVA_2612.
- Oxaloacetate => (S)-Malate. (S)-Malate + NAD+ <=> Oxaloacetate + NADH + H+ (R00342, EC 1.1.1.37). Catalysed by malate dehydrogenase: mdh (MYVA_3008).
- 5,10-Methylenetetrahydromethanopterin => 5-Methyl-5,6,7,8-tetrahydromethanopterin. 5,10-Methylenetetrahydromethanopterin + Reduced coenzyme F420 <=> 5-Methyl-5,6,7,8-tetrahydromethanopterin + Coenzyme F420 (R04464, EC 1.5.98.2). Catalysed by 5,10-methylenetetrahydromethanopterin reductase: MYVA_2357, MYVA_4061, MYVA_0266.
- Acetate <=> Acetyl phosphate. ATP + Acetate <=> ADP + Acetyl phosphate (R00315, EC 2.7.2.1). Catalysed by acetate kinase: MYVA_0543.
- Acetyl phosphate <=> Acetyl-CoA. Acetyl-CoA + Orthophosphate <=> CoA + Acetyl phosphate (R00230, EC 2.3.1.8). Catalysed by phosphate acetyltransferase: MYVA_0542.
- Acetate <=> Acetyl-CoA. ATP + Acetate + CoA <=> AMP + Diphosphate + Acetyl-CoA (R00235, EC 6.2.1.1). Catalysed by acetyl-CoA synthetase: MYVA_1317, MYVA_5920, MYVA_5302.
- (2R)-3-Sulfolactate => 3-Sulfopyruvate. (2R)-3-Sulfolactate + NAD+ <=> 3-Sulfopyruvate + NADH + H+ (R07136, EC 1.1.1.37). Catalysed by malate dehydrogenase: mdh.
- D-Fructose 1,6-bisphosphate => D-Fructose 6-phosphate. D-Fructose 1,6-bisphosphate + H2O <=> D-Fructose 6-phosphate + Orthophosphate (R00762, EC 3.1.3.11). Catalysed by fructose-1,6-bisphosphatase II: glpX (MYVA_4476).
- L-Serine => 5,10-Methylenetetrahydromethanopterin. L-Serine + 5,6,7,8-Tetrahydromethanopterin <=> 5,10-Methylenetetrahydromethanopterin + Glycine + H2O (R09099, EC 2.1.2.1). Catalysed by glycine hydroxymethyltransferase: glyA.
- 2-Phospho-D-glycerate <=> 3-Phospho-D-glycerate (R01518, EC 5.4.2.11). Catalysed by 2,3-bisphosphoglycerate-dependent phosphoglycerate mutase: MYVA_0660; 2,3-bisphosphoglycerate-dependent phosphoglycerate mutase: gpm (MYVA_5829).
- Phosphoenolpyruvate => Enolpyruvoyl-2-diphospho-5'-guanosine. Phosphoenolpyruvate + GTP <=> Enolpyruvoyl-2-diphospho-5'-guanosine + Diphosphate (R12646, EC 2.7.7.105). Catalysed by 2-phospho-L-lactate/phosphoenolpyruvate guanylyltransferase: MYVA_2029.
- Enolpyruvoyl-2-diphospho-5'-guanosine + 7,8-Didemethyl-8-hydroxy-5-deazariboflavin => Dehydro coenzyme F420-0. Enolpyruvoyl-2-diphospho-5'-guanosine + 7,8-Didemethyl-8-hydroxy-5-deazariboflavin <=> GMP + Dehydro coenzyme F420-0 (R12648, EC 2.7.8.28). Catalysed by LPPG:FO 2-phospho-L-lactate transferase: cofD.
- Dehydro coenzyme F420-0 => Coenzyme F420-0. Coenzyme F420-0 + FMN <=> Dehydro coenzyme F420-0 + Reduced FMN (R12720, EC 1.3.8.17). Catalysed by dehydro coenzyme F420 reductase / coenzyme F420-0:L-glutamate ligase / coenzyme F420-1:gamma-L-glutamate ligase: MYVA_1476.
- Formate => CO2. Formate + NAD+ <=> H+ + CO2 + NADH (R00519, EC 1.17.1.9). Catalysed by formate dehydrogenase: MYVA_4223; formate dehydrogenase major subunit: MYVA_0957, MYVA_0958; formate dehydrogenase iron-sulfur subunit: hybA (MYVA_0959).
- Pyruvate => Phosphoenolpyruvate. ATP + Pyruvate + H2O <=> AMP + Phosphoenolpyruvate + Orthophosphate (R00199, EC 2.7.9.2). Catalysed by pyruvate, water dikinase: ppsA2 (MYVA_1185).
- S-(Hydroxymethyl)glutathione => S-Formylglutathione. S-(Hydroxymethyl)glutathione + NAD+ <=> S-Formylglutathione + NADH + H+ (R06983, EC 1.1.1.284). Catalysed by S-(hydroxymethyl)glutathione dehydrogenase / alcohol dehydrogenase: MYVA_5046.
- Methylamine => N-Methyl-L-glutamate. Methylamine + L-Glutamate <=> Ammonia + N-Methyl-L-glutamate (R01586, EC 2.1.1.21). Catalysed by methylamine---glutamate N-methyltransferase subunit A: MYVA_5390; methylamine---glutamate N-methyltransferase subunit B: MYVA_5391; methylamine---glutamate N-methyltransferase subunit C: MYVA_5392, MYVA_3171.
- Dimethylamine => Methylamine. Dimethylamine + H2O + Electron-transferring flavoprotein <=> Methylamine + Formaldehyde + Reduced electron-transferring flavoprotein (R01588, EC 1.5.8.1). Catalysed by dimethylamine/trimethylamine dehydrogenase: MYVA_5919.
- Trimethylamine => Dimethylamine. Trimethylamine + H2O + Electron-transferring flavoprotein <=> Dimethylamine + Formaldehyde + Reduced electron-transferring flavoprotein (R02511, EC 1.5.8.2). Catalysed by dimethylamine/trimethylamine dehydrogenase: MYVA_5919.
- Trimethylamine => Trimethylamine N-oxide. Trimethylamine + NADPH + H+ + Oxygen <=> Trimethylamine N-oxide + NADP+ + H2O (R05623, EC 1.14.13.148). Catalysed by trimethylamine monooxygenase: MYVA_1579.

[Modules complete in this genome]
- Serine biosynthesis, glycerate-3P => serine (M00020)
